Organism: Acetobacter syzygii. Proteins placed by automatic annotation (unreviewed entries).

Sub-pathway: (R)-pantoate from 3-methyl-2-oxobutanoate
Step 1 of 2: 3-methyl-2-oxobutanoate hydroxymethyltransferase (EC 2.1.2.11). Genes: panB (B9K05_02145, A0A270BTP9)
  (6R)-5,10-methylene-5,6,7,8-tetrahydrofolate + 3-methyl-2-oxobutanoate + H2O = 2-dehydropantoate + (6S)-5,6,7,8-tetrahydrofolate [RHEA:11824]
Step 2 of 2: 2-dehydropantoate 2-reductase (EC 1.1.1.169). Genes: B9K05_01000 (A0A270BWE8)
  (R)-pantoate + NADP(+) = 2-dehydropantoate + NADPH + H(+) [RHEA:16233]

Sub-pathway: (R)-pantothenate from (R)-pantoate and beta-alanine
Step 1 of 1: pantoate--beta-alanine ligase (AMP-forming) (EC 6.3.2.1). Genes: panC (B9K05_04675, A0A270BQY8)
  (R)-pantoate + beta-alanine + ATP = (R)-pantothenate + AMP + diphosphate + H(+) [RHEA:10912]

Pathway: (R)-pantothenate biosynthesis (cofactor biosynthesis) in Acetobacter syzygii.
